Oxidative Phosphorylation in Geodermatophilus siccatus DSM 45419
Subsystem of EMBL GEMs Geodermatophilus siccatus DSM 45419, a genome-scale metabolic model of Geodermatophilus siccatus DSM 45419. It holds 19 reactions and 27 genes.
The model file names no subsystems; reactions are grouped by the subsystem or pathway that their identifiers have in BiGG, VMH, KEGG or MetaCyc, so a group may be only a fragment of its pathway.

1. Cytochrome oxidase bo3 (ubiquinol-8: 4 protons) (periplasm)
   4 H+ [cytosol] + 0.5 O2 [cytosol] + Ubiquinol-8 [cytosol] → H2O [cytosol] + Ubiquinone-8 [cytosol] + 4 H+ [periplasm]

2. Glucose dehydrogenase (ubiquinone-8 as acceptor) (periplasm)
   Ubiquinone-8 [cytosol] + D-Glucose [periplasm] + H2O [periplasm] → Ubiquinol-8 [cytosol] + D-Gluconate [periplasm] + H+ [periplasm]
   Genes: WP_091213479.1

3. L-Lactate dehydrogenase (ubiquinone), EC 1.1.2.3
   L-Lactate + Ubiquinone-8 → Pyruvate + Ubiquinol-8  (cytosol)
   Genes: WP_091216938.1 or WP_091219089.1 or (WP_091220634.1 and WP_091220637.1 and WP_091220815.1)

4. Pyruvate oxidase
   H2O + Pyruvate + Ubiquinone-8 → Acetate + CO2 + Ubiquinol-8  (cytosol)
   Genes: WP_091222253.1

5. L-Lactate dehydrogenase (menaquinone), EC 1.1.2.3
   L-Lactate + Menaquinone 8 → Menaquinol 8 + Pyruvate  (cytosol)
   Genes: WP_091216938.1 or WP_091219089.1 or (WP_091220634.1 and WP_091220637.1 and WP_091220815.1)

6. NADH dehydrogenase (menaquinone-8 & 0 protons)
   H+ + Menaquinone 8 + NADH → Menaquinol 8 + NAD+  (cytosol)
   Genes: WP_091223281.1 or WP_091224289.1

7. NADH dehydrogenase (ubiquinone-8 )
   H+ + NADH + Ubiquinone-8 → NAD+ + Ubiquinol-8  (cytosol)
   Genes: WP_091214174.1 or WP_091223281.1

8. NADPH Quinone Reductase (Ubiquinone-8)
   H+ + NADPH + Ubiquinone-8 → NADP+ + Ubiquinol-8  (cytosol)
   Genes: WP_091222675.1

9. NADPH Quinone Reductase (Menaquinone-8)
   H+ + Menaquinone 8 + NADPH → Menaquinol 8 + NADP+  (cytosol)
   Genes: WP_091224289.1

10. NAD transhydrogenase, EC 1.6.1.3
   NAD+ + NADPH → NADH + NADP+  (cytosol)
   Genes: WP_091217404.1 and WP_091217659.1

11. Nitrite Reductase (NADH), EC 1.7.1.4
   5 H+ + 3 NADH + Nitrite → 2 H2O + 3 NAD+ + Ammonium  (cytosol)
   Genes: WP_091217738.1 and WP_091217741.1

12. QRr
   H+ + NADPH + Ubiquinone → NADP+ + Ubiquinol  (cytosol)
   Genes: WP_091223114.1

13. NAD(P) transhydrogenase, EC 1.6.1.1
   NADH [cytosol] + NADP+ [cytosol] + 2 H+ [extracellular space] → 2 H+ [cytosol] + NAD+ [cytosol] + NADPH [cytosol]
   Genes: WP_091217404.1 and WP_091217659.1

14. NAD(P) transhydrogenase (periplasm), EC 1.6.1.1
   NADH [cytosol] + NADP+ [cytosol] + 2 H+ [periplasm] → 2 H+ [cytosol] + NAD+ [cytosol] + NADPH [cytosol]
   Genes: WP_091217404.1 and WP_091217659.1

15. Thioredoxin reductase (NADPH), EC 1.8.1.9
   H+ + NADPH + Oxidized thioredoxin → NADP+ + Reduced thioredoxin  (cytosol)
   Genes: WP_091213550.1 or WP_091218288.1 or WP_091220962.1 or WP_091222130.1

16. CYO1a
   2 H+ [cytosol] + 2 Ferricytochrome c [cytosol] + Ubiquinol [cytosol] → 2 H+ [extracellular space] + 2 Ferrocytochrome c C42H53FeN8O6S2 [cytosol] + Ubiquinone [cytosol]
   Genes: WP_091219491.1 and WP_091219494.1 and WP_091219497.1

17. CYO1b
   0.5 O2 + 2 Ferrocytochrome c C42H53FeN8O6S2 → H2O + 2 Ferricytochrome c  (cytosol)
   Genes: WP_091215782.1 and WP_091217148.1 and WP_091219489.1 and WP_091219502.1

18. Dimethyl sulfoxide reductase (Demethylmenaquinol 8)
   2-Demethylmenaquinol 8 [cytosol] + Dimethyl sulfoxide [extracellular space] → 2-Demethylmenaquinone 8 [cytosol] + Dimethyl sulfide [extracellular space] + H2O [extracellular space]

19. NADH dehydrogenase (demethylmenaquinone-8 & 0 protons)
   2-Demethylmenaquinone 8 + H+ + NADH → 2-Demethylmenaquinol 8 + NAD+  (cytosol)
   Genes: WP_091223281.1